Organism: Struthio camelus australis. Proteins placed by automatic annotation (unreviewed entries).

Member: galactosylceramidase (EC 3.2.1.46); glucosylceramidase (EC 3.2.1.45). Genes: N308_14913 (A0A093HET9)
  beta-D-glucosyl-N-(9Z-octadecenoyl)-sphing-4E-enine + cholesterol = N-(9Z-octadecenoyl)-sphing-4-enine + cholesteryl 3-beta-D-glucoside [RHEA:58324]
  1-(beta-D-galactosyl)-N-dodecanoylsphing-4-enine + cholesterol = cholesteryl 3-beta-D-galactoside + N-dodecanoylsphing-4-enine [RHEA:70255]
  a beta-D-glucosyl-(1<->1')-N-acylsphing-4-enine + cholesterol = cholesteryl 3-beta-D-glucoside + an N-acylsphing-4-enine [RHEA:58264]
  a beta-D-galactosyl-(1<->1')-N-acylsphing-4-enine + H2O = D-galactose + an N-acylsphing-4-enine [RHEA:14297]
  a beta-D-galactosyl-(1<->1')-N-acylsphing-4-enine + cholesterol = cholesteryl 3-beta-D-galactoside + an N-acylsphing-4-enine [RHEA:70235]
  cholesteryl 3-beta-D-glucoside + H2O = cholesterol + D-glucose [RHEA:11956]
  a beta-D-glucosyl-(1<->1')-N-acylsphing-4-enine + H2O = an N-acylsphing-4-enine + D-glucose [RHEA:13269]
  beta-D-glucosyl-(1<->1)-N-octadecanoylsphing-4-enine + cholesterol = cholesteryl 3-beta-D-glucoside + N-octadecanoylsphing-4-enine [RHEA:70311]
  beta-D-xylosyl-(1<->1')-N-(9Z-octadecenoyl)-sphing-4-enine + cholesterol = cholesteryl 3-beta-D-xyloside + N-(9Z-octadecenoyl)-sphing-4-enine [RHEA:70251]
  a beta-D-xylosyl-(1<->1')-N-acylsphing-4-enine + cholesterol = cholesteryl 3-beta-D-xyloside + an N-acylsphing-4-enine [RHEA:70239]
  beta-D-glucosyl-N-octanoylsphing-4E-enine + cholesterol = N-octanoylsphing-4-enine + cholesteryl 3-beta-D-glucoside [RHEA:70303]
  beta-D-glucosyl-(1<->1')-N-(15Z-tetracosenoyl)-sphing-4-enine + cholesterol = N-(15Z-tetracosenoyl)-sphing-4-enine + cholesteryl 3-beta-D-glucoside [RHEA:70315]
  beta-D-glucosyl-N-dodecanoylsphing-4-enine + cholesterol = N-dodecanoylsphing-4-enine + cholesteryl 3-beta-D-glucoside [RHEA:70307]
Other members. Genes: N308_06863 (A0A093I1A7)

Pathway: cholesterol metabolism (steroid metabolism) in Struthio camelus australis.
